# RNA processing > pre-mRNA splicing > spliceosome-associated non-snRNP MOS4-associated complex (MAC) > core components > component MOS4

Organism: Musa acuminata
Source: MapMan bin assignment (PLAZA 5.0)

Genes assigned to this bin (1):
- Ma03_g19180

Identifier: 16.2.5.1.1
Parent bin: RNA processing > pre-mRNA splicing > spliceosome-associated non-snRNP MOS4-associated complex (MAC) > core components
